A KEGG organism pathway
Organism: Physeter macrocephalus (sperm whale) (Eukaryotes > Animals > Mammals > Artiodactyla)
The steps and any description are KEGG's general ones. This genome's genes are matched to them by orthology.

Reactions:
Capecitabine (JAN/USP/INN) => 5'-Deoxy-5-fluorocytidine. Capecitabine + H2O <=> 5'-Deoxy-5-fluorocytidine + 1-Pentanol + CO2 (R08220, EC 3.1.1.1). Catalysed by carboxylesterase 1: 102990478.
5'-Deoxy-5-fluorocytidine => Doxifluridine (JP19/INN). 5'-Deoxy-5-fluorocytidine + H2O <=> 5'-Deoxy-5-fluorouridine + Ammonia (R08221, EC 3.5.4.5). Catalysed by cytidine deaminase: CDA (102984899).
Fluorouracil (JP19/USP/INN) => 5,6-Dihydro-5-fluorouracil. 5-FU + NADPH + H+ <=> 5,6-Dihydro-5-fluorouracil + NADP+ (R08226, EC 1.3.1.2). Catalysed by dihydropyrimidine dehydrogenase (NADP+): DPYD (102986090).
5,6-Dihydro-5-fluorouracil => alpha-Fluoro-beta-ureidopropionic acid. 5,6-Dihydro-5-fluorouracil + H2O <=> alpha-Fluoro-beta-ureidopropionic acid (R08227, EC 3.5.2.2). Catalysed by dihydropyrimidinase: DPYS (102975699).
alpha-Fluoro-beta-ureidopropionic acid => alpha-Fluoro-beta-alanine. alpha-Fluoro-beta-ureidopropionic acid + H2O <=> alpha-Fluoro-beta-alanine + CO2 + Ammonia (R08228, EC 3.5.1.6). Catalysed by beta-ureidopropionase: UPB1 (102995536).
Fluorouracil (JP19/USP/INN) <=> 5-Fluorouridine. 5-FU + alpha-D-Ribose 1-phosphate <=> 5-Fluorouridine + Orthophosphate (R08229, EC 2.4.2.3). Catalysed by uridine phosphorylase: UPP2 (102993347), 112062729, 112062733.
5-Fluorouridine => 5-Fluorouridine monophosphate. 5-Fluorouridine + ATP <=> 5-Fluorouridine monophosphate + ADP (R08232, EC 2.7.1.48). Catalysed by uridine kinase: UCKL1 (102978255), UCK2 (102986017), UCK1 (102991869).
5-Fluorouridine monophosphate => 5-Fluorouridine diphosphate. ATP + 5-Fluorouridine monophosphate <=> ADP + 5-Fluorouridine diphosphate (R11891, EC 2.7.4.14). Catalysed by UMP-CMP kinase: CMPK1 (102979686).
5-Fluorouridine diphosphate => 5-Fluorodeoxyuridine diphosphate. 5-Fluorodeoxyuridine diphosphate + Thioredoxin disulfide + H2O <=> 5-Fluorouridine diphosphate + Thioredoxin (R11893, EC 1.17.4.1). Catalysed by ribonucleoside-diphosphate reductase subunit M1: RRM1 (102995944); ribonucleoside-diphosphate reductase subunit M2: RRM2 (102975539), RRM2B (102991905).
5-Fluorodeoxyuridine diphosphate => 5-Fluorodeoxyuridine triphosphate. ATP + 5-Fluorodeoxyuridine diphosphate <=> ADP + 5-Fluorodeoxyuridine triphosphate (R11895, EC 2.7.4.6). Catalysed by nucleoside-diphosphate kinase: NME7 (102974161), NME1 (102977471), 102978885, NME3 (102982915), NME6 (102983368), NME4 (102984964).
5-Fluorodeoxyuridine triphosphate => 5-Fluorodeoxyuridine monophosphate. 5-Fluorodeoxyuridine triphosphate + H2O <=> 5-Fluorodeoxyuridine monophosphate + Diphosphate (R11896, EC 3.6.1.23). Catalysed by dUTP diphosphatase: 102976077, 102989062, DUT (102992102).
5-Fluorodeoxyuridine monophosphate => 5-Fluorodeoxyuridine diphosphate. ATP + 5-Fluorodeoxyuridine monophosphate <=> ADP + 5-Fluorodeoxyuridine diphosphate (R11892, EC 2.7.4.14). Catalysed by UMP-CMP kinase: CMPK1.
5-Fluorouridine diphosphate => 5-Fluorouridine triphosphate. ATP + 5-Fluorouridine diphosphate <=> ADP + 5-Fluorouridine triphosphate (R11894, EC 2.7.4.6). Catalysed by nucleoside-diphosphate kinase: NME7, NME1, 102978885, NME3, NME6, NME4.
Floxuridine (USP/INN) => 5-Fluorodeoxyuridine monophosphate. 5-Fluorodeoxyuridine + ATP <=> 5-Fluorodeoxyuridine monophosphate + ADP (R08233, EC 2.7.1.21). Catalysed by thymidine kinase: TK1 (102975983), TK2 (102986265).
Fluorouracil (JP19/USP/INN) => 5-Fluorouridine monophosphate. 5-FU + 5-Phospho-alpha-D-ribose 1-diphosphate <=> 5-Fluorouridine monophosphate + Diphosphate (R08231, EC 2.4.2.10). Catalysed by uridine monophosphate synthetase: UMPS (102994640).
Mercaptopurine (INN) => 6-Thiourate. 6-Mercaptopurine + 2 H2O + 2 Oxygen <=> 6-Thiourate + 2 Hydrogen peroxide (R08235, EC 1.17.3.2). Catalysed by xanthine dehydrogenase/oxidase: XDH (102980160).
Mercaptopurine (INN) => 6-Methylmercaptopurine. 6-Mercaptopurine + S-Adenosyl-L-methionine <=> 6-Methylmercaptopurine + S-Adenosyl-L-homocysteine (R08236, EC 2.1.1.67). Catalysed by thiopurine S-methyltransferase: TPMT (102979248).
6-Methylmercaptopurine => 6-Methylthiopurine 5'-monophosphate ribonucleotide. 6-Methylmercaptopurine + 5-Phospho-alpha-D-ribose 1-diphosphate <=> 6-Methylthiopurine 5'-monophosphate ribonucleotide + Diphosphate (R08238, EC 2.4.2.8). Catalysed by hypoxanthine phosphoribosyltransferase: 102975756, 102985101, 102992058, 112062191, 112064559, 112065994.
Mercaptopurine (INN) => 6-Thioinosine-5'-monophosphate. 6-Mercaptopurine + 5-Phospho-alpha-D-ribose 1-diphosphate <=> 6-Thioinosine-5'-monophosphate + Diphosphate (R08237, EC 2.4.2.8). Catalysed by hypoxanthine phosphoribosyltransferase: 102975756, 102985101, 102992058, 112062191, 112064559, 112065994.
6-Thioinosine-5'-monophosphate => 6-Methylthiopurine 5'-monophosphate ribonucleotide. 6-Thioinosine-5'-monophosphate + S-Adenosyl-L-methionine <=> 6-Methylthiopurine 5'-monophosphate ribonucleotide + S-Adenosyl-L-homocysteine (R08239, EC 2.1.1.67). Catalysed by thiopurine S-methyltransferase: TPMT.
6-Thioinosine-5'-monophosphate => 6-Thioxanthine 5'-monophosphate. 6-Thioinosine-5'-monophosphate + NAD+ + H2O <=> 6-Thioxanthine 5'-monophosphate + NADH + H+ (R08240, EC 1.1.1.205). Catalysed by IMP dehydrogenase: IMPDH1 (102973312), IMPDH2 (102989382), 102992148.
6-Thioxanthine 5'-monophosphate => 6-Thioguanosine monophosphate. 6-Thioxanthine 5'-monophosphate + ATP + L-Glutamine + H2O <=> 6-Thioguanosine monophosphate + AMP + Diphosphate + L-Glutamate (R08244, EC 6.3.5.2). Catalysed by GMP synthase (glutamine-hydrolysing): GMPS (102973146).
6-Thioguanosine monophosphate => 6-Methylthioguanosine monophosphate. 6-Thioguanosine monophosphate + S-Adenosyl-L-methionine <=> 6-Methylthioguanosine monophosphate + S-Adenosyl-L-homocysteine (R08246, EC 2.1.1.67). Catalysed by thiopurine S-methyltransferase: TPMT.
6-Mercaptopurine ribonucleoside triphosphate => 6-Thioinosine-5'-monophosphate. 6-Mercaptopurine ribonucleoside triphosphate + H2O <=> 6-Thioinosine-5'-monophosphate + Diphosphate (R08243, EC 3.6.1.66). Catalysed by XTP/dITP diphosphohydrolase: 102979298, 112062521.
Tioguanine (INN) => 6-Thioguanosine monophosphate. Thioguanine + 5-Phospho-alpha-D-ribose 1-diphosphate <=> 6-Thioguanosine monophosphate + Diphosphate (R08245, EC 2.4.2.8). Catalysed by hypoxanthine phosphoribosyltransferase: 102975756, 102985101, 102992058, 112062191, 112064559, 112065994.
Isoniazid (JP19/USP/INN) => N-Acetylisoniazid. Acetyl-CoA + Isoniazid <=> CoA + N-Acetylisoniazid (R08248, EC 2.3.1.5). Catalysed by arylamine N-acetyltransferase: 102994472, 112061838.
N-Acetylisoniazid => Isonicotinic acid + Acetylhydrazine. N-Acetylisoniazid + H2O <=> Acetylhydrazine + Isonicotinic acid (R08249, EC 3.1.1.1). Catalysed by carboxylesterase 1: 102990478.
Acetylhydrazine => N,N'-Diacetylhydrazine. Acetyl-CoA + Acetylhydrazine <=> CoA + N,N'-Diacetylhydrazine (R08250, EC 2.3.1.5). Catalysed by arylamine N-acetyltransferase: 102994472, 112061838.
Hydrazine => Acetylhydrazine. Acetyl-CoA + Hydrazine <=> CoA + Acetylhydrazine (R11902, EC 2.3.1.5). Catalysed by arylamine N-acetyltransferase: 102994472, 112061838.
Acetylhydrazine => Hepatotoxins. Acetylhydrazine + NADPH + H+ + Oxygen <=> Hepatotoxins + NADP+ + H2O (R11904, EC 1.14.14.-). Catalysed by cytochrome P450 family 2 subfamily E1: 102993260.
Hepatotoxins => R-S-Glutathione. Hepatotoxins + Glutathione <=> R-S-Glutathione (R11905, EC 2.5.1.18). Catalysed by glutathione S-transferase: 102973733, GSTM3 (102973815), GSTT4 (102974001), 102977001, GSTO1 (102977276), GSTM4 (102979291), MGST3 (102980070), GSTA4 (102985344), 102985822, MGST2 (102986300), MGST1 (102991047), 112064091; glutathione S-transferase P: 102973461, GSTP1 (102980638).
Isoniazid (JP19/USP/INN) => Hydrazine + Isonicotinic acid. Isoniazid + H2O <=> Isonicotinic acid + Hydrazine (R08251, EC 3.1.1.1). Catalysed by carboxylesterase 1: 102990478.
Irinotecan (INN) => SN-38. Irinotecan + H2O <=> SN-38 + 1,4'-Bipiperidine-1'-carboxylic acid (R08255, EC 3.1.1.1). Catalysed by carboxylesterase 1: 102990478.
SN-38 => SN38 glucuronide. SN-38 + UDP-glucuronate <=> SN38 glucuronide + UDP (R08259, EC 2.4.1.17). Catalysed by glucuronosyltransferase: 102983168, 102988955, UGT1A1 (102989242).
SN38 glucuronide => SN-38. SN38 glucuronide + H2O <=> SN-38 + D-Glucuronate (R08260, EC 3.2.1.31). Catalysed by beta-glucuronidase: GUSB (102978346).
NPC => SN-38. NPC + H2O <=> SN-38 + 4-Amino-1-piperidinecarboxylic acid (R08258, EC 3.1.1.1). Catalysed by carboxylesterase 1: 102990478.
Isoniazid (JP19/USP/INN) => Isonicotinoyl radical. Isoniazid + Hydrogen peroxide <=> Isonicotinoyl radical + Diimine + 2 H2O (R11906, EC 1.11.2.2). Catalysed by myeloperoxidase: MPO (102982078).

This pathway is Drug metabolism - other enzymes - Physeter macrocephalus (sperm whale).
KEGG pathway pcad00983
Class: Metabolism > Xenobiotics biodegradation and metabolism
